Receptor: PERK13
Organism: Arabidopsis thaliana
Protein name: Proline-rich receptor-like protein kinase PERK13

Ligands in cell-cell communication lists:
EXPA18 (Expansin-A18): listed by PlantPhoneDB; from STRING
EXPA7 (Expansin-A7): listed by PlantPhoneDB; from STRING
LRX1 (Leucine-rich repeat extensin-like protein 1): listed by PlantPhoneDB; from STRING
LRX2 (Leucine-rich repeat extensin-like protein 2): listed by PlantPhoneDB; from STRING
PRP1 (Proline-rich protein 1): listed by PlantPhoneDB; from STRING
PRP3 (Proline-rich protein 3): listed by PlantPhoneDB; from STRING
RHS19: listed by PlantPhoneDB; from STRING
XTH14 (Xyloglucan endotransglucosylase/hydrolase protein 14): listed by PlantPhoneDB; from STRING